Organism: Pseudomonas baltica. Proteins placed by automatic annotation (unreviewed entries).

Sub-pathway: CDP-diacylglycerol from sn-glycerol 3-phosphate
Step 1 of 3: glycerol-3-phosphate 1-O-acyltransferase (EC 2.3.1.15). Genes: plsB (H7993_17025, A0A7X1G7X0)
  sn-glycerol 3-phosphate + an acyl-CoA = a 1-acyl-sn-glycero-3-phosphate + CoA [RHEA:15325]
Step 3 of 3: phosphatidate cytidylyltransferase (EC 2.7.7.41). Genes: H7993_09805 (A0A7X1G6N2)
  a 1,2-diacyl-sn-glycero-3-phosphate + CTP + H(+) = a CDP-1,2-diacyl-sn-glycerol + diphosphate [RHEA:16229]

Pathway: CDP-diacylglycerol biosynthesis (phospholipid metabolism) in Pseudomonas baltica.
